Non-homologous end-joining - Rhizoctonia solani
KEGG pathway rsx03450
Organism: Rhizoctonia solani (Eukaryotes > Fungi > Basidiomycetes > Agaricomycetes)
Derived from the reference map by orthology, which does not show that the pathway is active here.
Only part of this genome's gene assignments is listed here.
Class: Genetic Information Processing > Replication and repair

[Genes]
* RhiXN_08033: ATP-dependent DNA ligase [K10777; EC 6.5.1.1]
